MapMan bin: Vesicle trafficking > post-Golgi trafficking > target membrane fusion
Species: Capsicum annuum
Database: MapMan bin assignment (PLAZA 5.0)
Identifier: 22.3.5
Parent bin: Vesicle trafficking > post-Golgi trafficking
Child terms with annotated genes: Vesicle trafficking > post-Golgi trafficking > target membrane fusion > membrane fusion complexes (60); Vesicle trafficking > post-Golgi trafficking > target membrane fusion > regulation (8)

Vesicle trafficking > post-Golgi trafficking > target membrane fusion > membrane fusion complexes (60):
- CAN.G1036.8
- CAN.G1058.4
- CAN.G1139.15
- CAN.G118.5
- CAN.G122.6
- CAN.G1222.3
- CAN.G1243.10
- CAN.G1273.17
- CAN.G128.156
- CAN.G128.98
- CAN.G129.18
- CAN.G1340.2
- CAN.G137.3
- CAN.G1382.8
- CAN.G14.44
- CAN.G1417.2
- CAN.G1435.4
- CAN.G1445.12
- CAN.G1469.3
- CAN.G1475.11
- CAN.G1538.2
- CAN.G168.23
- CAN.G1778.5
- CAN.G199.66
- CAN.G21.21
- CAN.G2159.1
- CAN.G248.27
- CAN.G308.66
- CAN.G337.49
- CAN.G358.64
- CAN.G460.5
- CAN.G461.7
- CAN.G474.15
- CAN.G479.30
- CAN.G479.62
- CAN.G481.18
- CAN.G484.89
- CAN.G500.62
- CAN.G520.20
- CAN.G587.27
- CAN.G631.10
- CAN.G65.130
- CAN.G654.4
- CAN.G668.35
- CAN.G674.3
- CAN.G706.15
- CAN.G726.31
- CAN.G771.62
- CAN.G793.3
- CAN.G798.3
- CAN.G812.17
- CAN.G829.7
- CAN.G862.34
- CAN.G911.39
- CAN.G919.36
- CAN.G919.37
- CAN.G921.15
- CAN.G964.29
- CAN.G980.15
- CAN.G992.19

Vesicle trafficking > post-Golgi trafficking > target membrane fusion > regulation (8):
CAN.G49.7, CAN.G957.4, CAN.G199.6, CAN.G744.14, CAN.G1529.5, CAN.G735.6, CAN.G203.28, CAN.G1289.2
